Organism: Citrullus lanatus subsp. vulgaris cv. Charleston Gray
Source: WatermelonCyc enzyme list, placed on PMN pathways by enzyme name (computationally predicted pathway/genome database)

Steps:
1. (S)-malate + NAD+ <=> oxaloacetate + NADH + H+ (EC 1.1.1.37)
   enzyme: malate dehydrogenase, encoded by CLCG06G007000, CLCG03G016190, CLCG07G009970, CLCG07G013300, CLCG02G005430, CLCG02G006110, CLCG00G003320, CLCG01G018000, CLCG08G012120, CLCG05G000310, CLCG09G000150, CLCG05G002840, CLCG05G021390
2. oxaloacetate + ATP <=> CO2 + phosphoenolpyruvate + ADP (EC 4.1.1.49)
   enzyme: phosphoenolpyruvate carboxykinase (ATP), encoded by CLCG11G014850, CLCG01G018100, CLCG09G017160, CLCG10G008730
3. (S)-malate + NAD+ => pyruvate + CO2 + NADH (EC 1.1.1.38)
   enzyme: malate dehydrogenase, NAD-requiring, encoded by CLCG05G002840
4. (S)-malate + NADP+ => pyruvate + CO2 + NADPH (EC 1.1.1.40)
   enzyme: malate dehydrogenase, encoded by CLCG06G007000, CLCG03G016190, CLCG07G009970, CLCG07G013300, CLCG02G005430, CLCG02G006110, CLCG00G003320, CLCG01G018000, CLCG08G012120, CLCG05G000310, CLCG09G000150, CLCG05G002840, CLCG05G021390
5. H2O + pyruvate + ATP <=> 2 H+ + phosphate + phosphoenolpyruvate + AMP (EC 2.7.9.2)
   no enzyme is linked to this step in the database
   follows step 3
6. phosphoenolpyruvate + H2O <=> 2-phospho-D-glycerate (EC 4.2.1.11)
   enzyme: enolase, encoded by CLCG06G015210, CLCG04G009740, CLCG03G001020, CLCG03G001050
   follows step 2
7. 2-phospho-D-glycerate <=> 3-phospho-D-glycerate (EC 5.4.2.12)
   enzyme: 2,3-bisphosphoglycerate-independent phosphoglycerate mutase, encoded by CLCG11G005190, CLCG04G005090
8. 3-phospho-D-glycerate + ATP <=> 3-phospho-D-glyceroyl phosphate + ADP (EC 2.7.2.3)
   enzyme: phosphoglycerate kinase, encoded by CLCG10G020170, CLCG02G018670, CLCG09G022730
9. H+ + 3-phospho-D-glyceroyl phosphate + NADH <=> D-glyceraldehyde 3-phosphate + phosphate + NAD+ (EC 1.2.1.12)
   enzyme: glyceraldehyde-3-phosphate dehydrogenase, encoded by CLCG11G006840, CLCG11G018880, CLCG02G018680, CLCG03G003570, CLCG05G012430, CLCG09G022760
10. glycerone phosphate <=> D-glyceraldehyde 3-phosphate (EC 5.3.1.1)
   enzyme: triose-phosphate isomerase, encoded by CLCG04G004870, CLCG02G011400, CLCG02G020140
   follows step 11
11. glycerone phosphate + D-glyceraldehyde 3-phosphate <=> β-D-fructofuranose 1,6-bisphosphate (EC 4.1.2.13)
   enzyme: fructose-bisphosphate aldolase, encoded by CLCG10G019280, CLCG11G003870, CLCG04G009790, CLCG01G005990, CLCG09G021610
   follows step 9
12. β-D-fructofuranose 1,6-bisphosphate + H2O => β-D-fructofuranose 6-phosphate + phosphate (EC 3.1.3.11; location: periplasm (sensu Gram-negative Bacteria), cytosol)
   enzyme: fructose-1,6-bisphosphatase, encoded by CLCG08G003550, CLCG04G007360, CLCG09G016120
13. β-D-fructofuranose 6-phosphate <=> α-D-glucose 6-phosphate (EC 5.3.1.9)
   enzyme: glucose-6-phosphate isomerase, encoded by CLCG08G011800, CLCG08G015170

Genes (45): CLCG06G007000, CLCG03G016190, CLCG07G009970, CLCG07G013300, CLCG02G005430, CLCG02G006110, CLCG00G003320, CLCG01G018000, CLCG08G012120, CLCG05G000310, CLCG09G000150, CLCG05G002840, CLCG05G021390, CLCG11G014850, CLCG01G018100, CLCG09G017160, CLCG10G008730, CLCG06G015210, CLCG04G009740, CLCG03G001020, CLCG03G001050, CLCG11G005190, CLCG04G005090, CLCG10G020170, CLCG02G018670, CLCG09G022730, CLCG11G006840, CLCG11G018880, CLCG02G018680, CLCG03G003570, CLCG05G012430, CLCG09G022760, CLCG04G004870, CLCG02G011400, CLCG02G020140, CLCG10G019280, CLCG11G003870, CLCG04G009790, CLCG01G005990, CLCG09G021610, CLCG08G003550, CLCG04G007360, CLCG09G016120, CLCG08G011800, CLCG08G015170

This is the pathway gluconeogenesis I

Identifier: GLUCONEO-PWY
Pathway class: Gluconeogenesis
Linked pathways: (S)-malate -> acetyl-CoA + H2O + glyoxylate => H+ + (S)-malate + coenzyme A
Evidence in the reference record: experimental

Summary (from the reference record of this pathway):
Gluconeogenesis is the generation of glucose from non-sugar carbon substrates like pyruvate, lactate, glycerol and a variety of amino acids. The conversion of amino acids into sugars occurs through the release of acetyl-CoA during their oxidation (e.g. fatty acid β-oxidation II (peroxisome)), which is then converted into oxaloacetate via the glyoxylate cycle. Pyruvate orthophosphate dikinase (PPDK), which catalyzes the conversion of pyruvate into phosphoenolpyruvate (PEP), is known for its role in C4 photosynthesis but has no established function in C3 plants. In Arabidopsis thaliana, one gene is thought to encode this enzyme. It has been proposed that it might provide a source of PEP to gluconeogenesis although this remains to be ascertained [PMID 16915520]. Although many of the steps in the gluconeogenesis pathways are shared with those of the glycolysis IV (plant cytosol), gluconeogenesis cannot be considered as a reversible occurrence of glycolysis because the three irreversible steps in glycolysis are bypassed in gluconeogenesis. Indeed, this mechanism ensures that both pathways do not function at the same time. One of these bypasses is the conversion step from fructose 1,6-bisphosphate to β-D-fructofuranose 6-phosphate: the glycolytic reaction is irreversibly catalyzed by phosphofructokinase, whereas, in gluconeogenesis, this is performed by a fructose-1.6-bisphosphatase. Further details concerning the regulation of gluconeogenesis/glycolysis can be found in. Note: The existence of this pathway in poplar has been computationally predicted. A preliminary review by a curator, based on various criteria, indicates that the pathway might be relevant in poplar. Nevertheless, the existence of this pathway in poplar has not been experimentally verified. For more information on the pathway please refer to the corresponding PlantCyc pathway linked to this page.
